# RNA processing > RNA 3'-end processing > snRNA maturation > DSP snRNA processing complex > component DSP3/SIEL

Organism: Gossypium hirsutum
Source: MapMan bin assignment (PLAZA 5.0)

Genes assigned to this bin (2):
- Gohir.A04G095500
- Gohir.D04G135400

Identifier: 16.3.2.1.3
Parent bin: RNA processing > RNA 3'-end processing > snRNA maturation > DSP snRNA processing complex
